Organism: Stenotrophomonas humi. Proteins placed by automatic annotation (unreviewed entries).

Sub-pathway: isocitrate from oxaloacetate
Step 1 of 2: citrate synthase (unknown stereospecificity) (EC 2.3.3.16); citrate (Si)-synthase (EC 2.3.3.1). Genes: gltA (ABB26_06565, A0A0R0CEU2)
  oxaloacetate + acetyl-CoA + H2O = citrate + CoA + H(+) [RHEA:16845]
Step 1 of 2: citrate synthase (unknown stereospecificity) (EC 2.3.3.16); citrate (Si)-synthase (EC 2.3.3.1); 2-methylcitrate synthase (EC 2.3.3.5). Genes: ABB26_03960 (A0A0R0CFV7)
  oxaloacetate + acetyl-CoA + H2O = citrate + CoA + H(+) [RHEA:16845]
  propanoyl-CoA + oxaloacetate + H2O = (2S,3S)-2-methylcitrate + CoA + H(+) [RHEA:23780]
Step 2 of 2: aconitate hydratase (EC 4.2.1.3); 2-methylisocitrate dehydratase (EC 4.2.1.99). Genes: acnA (ABB26_14535, A0A0R0BYX1), ABB26_14550 (A0A0R0C030)
  citrate = D-threo-isocitrate [RHEA:10336]
  (2S,3R)-3-hydroxybutane-1,2,3-tricarboxylate = 2-methyl-cis-aconitate + H2O [RHEA:17941]

Sub-pathway: succinate from succinyl-CoA (ligase route)
Step 1 of 1: succinate--CoA ligase (ADP-forming) (EC 6.2.1.5); succinate--CoA ligase (GDP-forming) (EC 6.2.1.4). Genes: sucC (ABB26_16675, A0A0R0BXF5), sucD (ABB26_16670, A0A0R0BYK5)
  succinate + ATP + CoA = succinyl-CoA + ADP + phosphate [RHEA:17661]
  GTP + succinate + CoA = succinyl-CoA + GDP + phosphate [RHEA:22120]

Sub-pathway: fumarate from succinate (eukaryal route)
Step 1 of 1: succinate dehydrogenase (EC 1.3.5.1). Genes: ABB26_01630 (A0A0R0CII6)
  a quinone + succinate = fumarate + a quinol [RHEA:40523]

Sub-pathway: (S)-malate from fumarate
Step 1 of 1: fumarate hydratase (EC 4.2.1.2). Genes: aspA (ABB26_17685, A0A0R0BWX3)
  (S)-malate = fumarate + H2O [RHEA:12460]

Not placed at a step:
Other members. Genes: ABB26_01625 (A0A0R0C8G4), ABB26_03970 (A0A0R0CI41)

Pathway: tricarboxylic acid cycle (carbohydrate metabolism) in Stenotrophomonas humi.
